A KEGG organism pathway
Organism: Zobellia laminariae (Prokaryotes > Bacteria > Bacteroidota > Zobellia)
Genes are placed on KEGG's reference pathway by orthology. The organism may not use every step.
Only part of this genome's gene assignments is listed here.

## Genes
* Q5W13_09875: serine acetyltransferase [K00640; EC 2.3.1.30]
* epsC (Q5W13_21155): serine O-acetyltransferase EpsC [K00640; EC 2.3.1.30]
* Q5W13_08690: MraY family glycosyltransferase [K02851; EC 2.7.8.33, 2.7.8.35]
* Q5W13_05380: WcaI family glycosyltransferase [K03208]
* Q5W13_05405: putative colanic acid biosynthesis acetyltransferase [K03818; EC 2.3.1.-]
* Q5W13_21100: glycosyltransferase [K11936; EC 2.4.1.-]
* Q5W13_19535: MBOAT family O-acyltransferase [K19294]

The pathway described above: Exopolysaccharide biosynthesis - Zobellia laminariae
KEGG pathway zla00543
Class: Metabolism > Glycan biosynthesis and metabolism

Extracellular polysaccharides or exopolysaccharides (EPS) are diverse macromolecules synthesized by microorganisms and secreted into the surrounding environment. Major parts of biofilms for bacterial communities are formed by exopolysaccharides, such as colonic acid, alginate, Psl polysaccharide, poly-N-acetyl-glucosamine and vibrio polysaccharide. Other examples of EPSs include amylovoran and stewartan in plant-pathogenic bacteria, as well as industrially used xanthan.
